A KEGG organism pathway
Organism: Coccidioides immitis (Eukaryotes > Fungi > Ascomycetes > Eurotiomycetes)
The steps and any description are KEGG's general ones. This genome's genes are matched to them by orthology.

## Interactions and regulation (reference wiring, genes placed by orthology)
- CIMG_10080 [VAMP4] activates CIMG_08090 [STX1B_2_3].
- CIMG_10080 [VAMP4] activates the complex of CIMG_02415 [STX16] + CIMG_01473 [VTI1].
- CIMG_08901 [YKT6] activates the complex of CIMG_01473 [VTI1] + CIMG_00300 [STX8]/CIMG_01805 [VAM7].
- CIMG_02497 [BET1]/CIMG_10707 [BET1] activates the complex of CIMG_10197 [SEC22] + CIMG_05464 [GOSR2] + CIMG_05653 [STX5].
- CIMG_10197 [SEC22] activates CIMG_07624 [SEC20].

## Genes
- CIMG_08090: syntaxin 1B/2/3 [K08486]
- CIMG_02415: t-SNARE [K08489]
- CIMG_05653: syntaxin 5 [K08490]
- CIMG_01473: vesicle transport V-snare protein [K08493]
- CIMG_08962: vesicle transport V-SNARE protein superfamily [K08495]
- CIMG_05464: membrin [K08496]
- CIMG_07624: protein transport membrane glycoprotein Sec20 [K08497]
- CIMG_00300: SNARE complex subunit [K08501]
- CIMG_01805: SNARE complex subunit [K08502]
- CIMG_02497: V-SNARE [K08504]
- CIMG_10707: blocked early in transport 1 [K08504]
- CIMG_10080: synaptobrevin [K08513]
- CIMG_09793: vesicle-associated membrane protein [K08515]
- CIMG_08901: SNARE protein Ykt6 [K08516]
- CIMG_10197: V-SNARE [K08517]

The pathway described above: SNARE interactions in vesicular transport - Coccidioides immitis
KEGG pathway cim04130
Class: Genetic Information Processing > Folding, sorting and degradation
